Fructose and mannose metabolism - Pseudoalteromonas aliena
KEGG pathway paln00051
Organism: Pseudoalteromonas aliena (Prokaryotes > Bacteria > other Gammaproteobacteria > Pseudoalteromonas)
Derived from the reference map by orthology, which does not show that the pathway is active here.
Only part of this genome's gene assignments is listed here.
Class: Metabolism > Carbohydrate metabolism

## GDP-Man biosynthesis, Fru-6P => GDP-Man (module M01000, partly present)
1) D-Fructose 6-phosphate <=> D-Mannose 6-phosphate. D-Mannose 6-phosphate <=> D-Fructose 6-phosphate (R00772, EC 5.3.1.8). Catalysed by mannose-1-phosphate guanylyltransferase / mannose-6-phosphate isomerase: B0W48_07585.
2) D-Mannose 6-phosphate <=> D-Mannose 1-phosphate. Reaction R01818.
3) D-Mannose 1-phosphate => GDP-mannose. GTP + D-Mannose 1-phosphate <=> Diphosphate + GDP-mannose (R00885, EC 2.7.7.13). Catalysed by mannose-1-phosphate guanylyltransferase / mannose-6-phosphate isomerase: B0W48_07585.

## Further reactions
* D-Fructose => D-Fructose 6-phosphate. ATP + D-Fructose <=> ADP + D-Fructose 6-phosphate (R00760, EC 2.7.1.4). Catalysed by fructokinase: B0W48_03005.
* D-Fructose 1,6-bisphosphate => D-Fructose 6-phosphate. D-Fructose 1,6-bisphosphate + H2O <=> D-Fructose 6-phosphate + Orthophosphate (R00762, EC 3.1.3.11). Catalysed by fructose-1,6-bisphosphatase I: B0W48_05875.
* D-Fructose 1,6-bisphosphate <=> D-Glyceraldehyde 3-phosphate. D-Fructose 1,6-bisphosphate <=> Glycerone phosphate + D-Glyceraldehyde 3-phosphate (R01068, EC 4.1.2.13). Catalysed by fructose-bisphosphate aldolase, class II: B0W48_04500.
* D-Glyceraldehyde 3-phosphate <=> Glycerone phosphate (R01015, EC 5.3.1.1). Catalysed by triosephosphate isomerase (TIM): B0W48_19925.
* D-Fructose 1-phosphate <=> Glycerone phosphate + D-Glyceraldehyde (R02568, EC 4.1.2.13). Catalysed by fructose-bisphosphate aldolase, class II: B0W48_04500.
* L-Fuculose 1-phosphate => (S)-Lactaldehyde + Glycerone phosphate. L-Fuculose 1-phosphate <=> Glycerone phosphate + (S)-Lactaldehyde (R02262, EC 4.1.2.17). Catalysed by L-fuculose-phosphate aldolase: B0W48_13765.
* Mannitol <=> D-Fructose. Mannitol + NAD+ <=> D-Fructose + NADH + H+ (R00868, EC 1.1.1.67). Catalysed by mannitol 2-dehydrogenase: B0W48_03000.
